One subsystem of 2599927.4 (emmamglass/ProbioticsAndWomensHealth), a genome-scale metabolic model of Francisella salimarina: 16 reactions and 19 genes.
The model file names no subsystems; reactions are grouped by the subsystem or pathway that their identifiers have in BiGG, VMH, KEGG or MetaCyc, so a group may be only a fragment of its pathway.
Identifiers like frt:F7308_1729 are KEGG genes, often of other species, which seem to stand in for this genome's matching genes.

1. 2-Dehydro-3-deoxy-D-octonate-8-phosphate, EC 2.5.1.55, 4.1.2.16
   Phosphoenolpyruvate + D-Arabinose5-phosphate + H2O → 3-Deoxy-D-manno-octulosonate8-phosphate + Phosphate  (cytosol)
   Genes: frt:F7308_1729

2. 3-Deoxy-Manno-Octulosonate-8-Phosphatase, EC 3.1.3.45
   H2O + 3-Deoxy-D-manno-octulosonate8-phosphate → Phosphate + KDO  (cytosol)
   Genes: frt:F7308_1416

3. CTP:3-deoxy-D-manno-octulosonate cytidylyltransferase, EC 2.7.7.38
   KDO + CTP → CMP-KDO + PPi + H+  (cytosol)
   Genes: fmi:F0R74_02635 or lyj:FKV23_08795

4. Cmp-3-Deoxy-D-Manno-Oct-2-Ulosonate:(Kdo)-Lipid Iva 3-Deoxy-D-Manno-Oct-2-Ulosonate Transferase, EC 2.4.99.13
   CMP-KDO + KDO-lipid IV(A) ⇌ kdo2-lipid iva + CMP + H+  (cytosol)
   Genes: fmi:F0R74_06280

5. LAUROYLACYLTRAN-RXN, EC 2.3.1.-, 2.3.1.241
   kdo2-lipid iva + Dodecanoyl-ACP ⇌ Lauroyl-KDO2-lipid IV(A) + ACP  (cytosol)
   Genes: fmi:F0R74_08730 or glo:Glov_2207 or fmi:F0R74_08725

6. (3R)-3-Hydroxymyristoyl-[Acyl-Carrier Protein]:Udp-3-O-[(3R)-3-Hydroxymyristoyl]-Alpha-D-Glucosamine N-Acetyltransferase, EC 2.3.1.191
   UDP-2,3-bis(3-hydroxytetradecanoyl)glucosamine + ACP ⇌ UDP-3-O-(beta-hydroxymyristoyl)-D-glucosamine + HMA  (cytosol)
   Genes: frt:F7308_0186 or frt:F7308_0794

7. LpxC deacetylase, EC 3.5.1.108
   H2O + UDP-3-O-(beta-hydroxymyristoyl)-N-acetylglucosamine ⇌ Acetate + UDP-3-O-(beta-hydroxymyristoyl)-D-glucosamine  (cytosol)
   Genes: fmi:F0R74_09235

8. (R)-3-Hydroxytetradecanoly-[Acyl-Carrier-Protein]:Udp-N-Acetyl-Glucosamine 3-O-(3-Hydroxytetradecanoyl)Transferase, EC 2.3.1.129
   UDP-N-acetylglucosamine + H+ + HMA ⇌ UDP-3-O-(beta-hydroxymyristoyl)-N-acetylglucosamine + ACP  (cytosol)
   Genes: fmi:F0R74_06315

9. Cmp-3-Deoxy-D-Manno-Oct-2-Ulosonate:Lipid Iva 3-Deoxy-D-Manno-Oct-2-Ulosonate Transferase, EC 2.4.99.12
   Lipid IV(A) + CMP-KDO ⇌ KDO-lipid IV(A) + CMP + H+  (cytosol)
   Genes: fmi:F0R74_06280

10. D-Glycero-Alpha-D-Manno-Heptose 1,7-Bisphosphate 7-Phosphohydrolase, EC 3.1.3.83
   (5R)-5-[(1R)-1-hydroxy-2-(phosphonatooxy)ethyl]-1-O-phosphonato-alpha-D-lyxopyranose + H2O ⇌ 1-O-phosphonato-D-glycero-alpha-D-manno-heptopyranose + Phosphate  (cytosol)
   Genes: lot:AXF11_05685

11. D-Glycero-Beta-D-Manno-Heptose 1,7-Bisphosphate 7-Phosphohydrolase, EC 3.1.3.82
   D-Glycero-D-manno-heptose1-7-bisphosphate + H2O ⇌ D-Glycero-D-manno-heptose1-phosphate + Phosphate  (cytosol)
   Genes: lot:AXF11_05685

12. Udp-2,3-Diacylglucosamine Pyrophosphatase, EC 3.6.1.54
   H2O + UDP-2,3-bis(3-hydroxytetradecanoyl)glucosamine → Lipid X + 2 H+ + UMP  (cytosol)
   Genes: frt:F7308_1805

13. Udp-2,3-Bis(3-Hydroxytetradecanoyl)Glucosamine:2,3-Bis-(3-Hydroxytetradecanoyl)-Alpha-D-Glucosaminyl-1-Phosphate 2,3-Bis(3-Hydroxytetradecanoyl)-Glucosaminyltransferase, EC 2.4.1.182
   UDP-2,3-bis(3-hydroxytetradecanoyl)glucosamine + Lipid X ⇌ Lipid A disaccharide + UDP  (cytosol)
   Genes: bacc:BRDCF_p905 or frt:F7308_0797

14. Lipid-A 4'-Kinase, EC 2.7.1.130
   Lipid A disaccharide + ATP ⇌ ADP + H+ + Lipid IV(A)  (cytosol)
   Genes: fmi:F0R74_07380 or nst:Nstercoris_02039

15. sedoheptulose 7-phosphate isomerase, EC 5.3.1.28
   Sedoheptulose7-phosphate ⇌ D-Glycero-D-manno-heptose7-phosphate  (cytosol)
   Genes: fmi:F0R74_08890

16. D-glycero-alpha-D-manno-heptose 7-phosphate aldose-ketose-isomerase, EC 5.3.1.28
   Sedoheptulose7-phosphate ⇌ (5R)-5-[(1R)-1-hydroxy-2-(phosphonatooxy)ethyl]-alpha-D-lyxopyranose  (cytosol)
   Genes: fmi:F0R74_08890

Genes: frt:F7308_1729, fmi:F0R74_06280, frt:F7308_0186, frt:F7308_0794, lot:AXF11_05685, fmi:F0R74_06315, fmi:F0R74_02635, lyj:FKV23_08795, frt:F7308_1416, frt:F7308_1805, fmi:F0R74_07380, nst:Nstercoris_02039, fmi:F0R74_08730, glo:Glov_2207, fmi:F0R74_08725, bacc:BRDCF_p905, frt:F7308_0797, fmi:F0R74_08890, fmi:F0R74_09235

Subsystem: Lipopolysaccharide biosynthesis